Organism: Geomonas limicola. Proteins placed by automatic annotation (unreviewed entries).

Member: lipid IVA 3-deoxy-D-manno-octulosonic acid transferase (EC 2.4.99.12). Genes: kdtA (GMLC_42970, A0A6V8NDJ8)
  lipid IVA (E. coli) + CMP-3-deoxy-beta-D-manno-octulosonate = alpha-Kdo-(2->6)-lipid IVA (E. coli) + CMP + H(+) [RHEA:28066]

Pathway: LPS core biosynthesis (bacterial outer membrane biogenesis) in Geomonas limicola.
